MapMan bin: Secondary metabolism > phenolics > flavonoid biosynthesis > anthocyanidins > anthocyanidin synthase
Species: Salvia bowleyana
Database: MapMan bin assignment (PLAZA 5.0)
Identifier: 9.2.2.10.2
Parent bin: Secondary metabolism > phenolics > flavonoid biosynthesis > anthocyanidins

Genes assigned to this bin (1):
- SalBow1G6102
